Organism: Homo sapiens

Predicted complexes listed under this subunit:
[this subunit], ERCC8, ANKRD39, DCAF6, DCAF11, DCAF4, COPS9, FEM1C, LRR1, BTBD2, BTBD1, DCAF16, FEM1B [hu.MAP3]

Subunit: GPS1